Organism: Brassica napus
Source: MapMan bin assignment (PLAZA 5.0)

Genes assigned to this bin (13):
A01p07650, A03p59950, A08p19180, A08p19190, A09p56690, A09p56700, C01p08340, C03p32720, C03p88650, C03p88660, C07p58010, C08p39660, C08p39670

MapMan bin: Clade-specific metabolism > Brassicaceae > glucosinolate biosynthesis > gamma-glutamyl peptidase
Identifier: 30.1.1.7
Parent bin: Clade-specific metabolism > Brassicaceae > glucosinolate biosynthesis
